A KEGG organism pathway
Organism: Nocardia huaxiensis (Prokaryotes > Bacteria > Actinomycetota > Nocardia)
The steps and any description are KEGG's general ones. This genome's genes are matched to them by orthology.

[Reaction sequence 1]
1. Decaprenol phosphate + UDP-N-acetyl-D-glucosamine => GlcNAc-pyrophosphoryldecaprenol. UDP-N-acetyl-D-glucosamine + Decaprenol phosphate <=> UMP + GlcNAc-pyrophosphoryldecaprenol (R12075, EC 2.7.8.35). Catalysed by UDP-GlcNAc:undecaprenyl-phosphate/decaprenyl-phosphate GlcNAc-1-phosphate transferase: H0264_07580.
2. GlcNAc-pyrophosphoryldecaprenol + dTDP-L-rhamnose => Rhamnosyl-N-acetyl-glucosaminyl-decaprenyl diphosphate. dTDP-L-rhamnose + GlcNAc-pyrophosphoryldecaprenol <=> dTDP + Rhamnosyl-N-acetyl-glucosaminyl-decaprenyl diphosphate (R12077, EC 2.4.1.289). Catalysed by N-acetylglucosaminyl-diphospho-decaprenol L-rhamnosyltransferase: H0264_12200.
3. Rhamnosyl-N-acetyl-glucosaminyl-decaprenyl diphosphate + UDP-alpha-D-galactofuranose => Glycolipid 3. UDP-alpha-D-galactofuranose + Rhamnosyl-N-acetyl-glucosaminyl-decaprenyl diphosphate <=> UDP + Glycolipid 3 (R12078, EC 2.4.1.287). Catalysed by rhamnopyranosyl-N-acetylglucosaminyl-diphospho-decaprenol beta-1,3/1,4-galactofuranosyltransferase: H0264_02235.
4. Glycolipid 3 => Glycolipid 4. UDP-alpha-D-galactofuranose + Glycolipid 3 <=> UDP + Glycolipid 4 (R12079, EC 2.4.1.287). Catalysed by rhamnopyranosyl-N-acetylglucosaminyl-diphospho-decaprenol beta-1,3/1,4-galactofuranosyltransferase: H0264_02235.
5. Glycolipid 4 => Glycolipid 5. UDP-alpha-D-galactofuranose + Glycolipid 4 <=> UDP + Glycolipid 5 (R12080, EC 2.4.1.288). Catalysed by galactofuranosylgalactofuranosylrhamnosyl-N-acetylglucosaminyl-diphospho-decaprenol beta-1,5/1,6-galactofuranosyltransferase: H0264_01845, H0264_02165.

[Further reactions]
- AGP + Trehalose monomycolate => mAGP. Trehalose monomycolate + AGP <=> alpha,alpha-Trehalose + mAGP (R13278, EC 2.3.1.-). Catalysed by diacylglycerol O-acyltransferase / trehalose O-mycolyltransferase / mycolyltransferase Ag85: H0264_01865, H0264_01870, H0264_01875, H0264_01880, H0264_01885, H0264_01895, H0264_13495, H0264_31165.

[Other genes on the map]
- H0264_02030: galactan 5-O-arabinofuranosyltransferase [K13686; EC 2.4.2.46]
- H0264_01860: hypothetical protein [K13687; EC 2.4.2.-]
- H0264_22720: hypothetical protein [K13687; EC 2.4.2.-]
- H0264_25840: hypothetical protein [K13687; EC 2.4.2.-]
- H0264_29295: DUF2029 domain-containing protein [K16647; EC 2.4.2.47]
- H0264_00195: DUF3367 domain-containing protein [K16648; EC 2.4.2.-]
- H0264_12190: LCP family protein [K27775]

Name of this pathway: Arabinogalactan biosynthesis - Mycobacterium - Nocardia huaxiensis
KEGG pathway nhu00572
Class: Metabolism > Glycan biosynthesis and metabolism

[Modules complete in this genome]
- Galactofuranan biosynthesis, decaprenyl phosphate + UDP-GlcNAc (+ dTDP-Rha/UDP-Galf) => GL-5 (M00888)
